Valine biosynthesis

Organism: Secale cereale
Source: Plant Reactome R-SCR-1119600; GO: L-valine biosynthetic process (GO:0009099)

Inferred computationally, by protein orthology, from the curated rice pathway; names of forms and residue numbers follow that pathway's proteins.

Part of: Amino acid biosynthesis

Steps in order:

(1) acetolactate synthase
Reaction: 2 PYR -> 2-acetolactate + CO2
Location: cytosol
Enzyme or catalyst: acetolactate synthase, acetolactate synthase activity (EC 2.2.1.6)
Where:
  PYR = pyruvate
  2-acetolactate = (2S)-2-hydroxy-2-methyl-3-oxobutanoic acid
  acetolactate synthase = any of SECCE4Rv1G0224740, SECCE6Rv1G0397820, SECCE6Rv1G0407360, Homologues of MYB family transcription factor (LOC_OS02G34630.1), Homologues of Indole-3-pyruvic acid decarboxylase (LOC_OS07G49250.1), SECCE4Rv1G0222280, SECCE3Rv1G0160490, Homologues of Indole-3-pyruvic acid decarboxylase (LOC_OS03G18220.1)
  Homologues of MYB family transcription factor (LOC_OS02G34630.1) = any of SECCE4Rv1G0242980, SECCE6Rv1G0414910
  Homologues of Indole-3-pyruvic acid decarboxylase (LOC_OS07G49250.1) = any of SECCE2Rv1G0136230, SECCE2Rv1G0069890
  Homologues of Indole-3-pyruvic acid decarboxylase (LOC_OS03G18220.1) = any of SECCE7Rv1G0479490, SECCEUnv1G0558610
Followed by: step 2

(2) ketol-acid reductoisomerase
Reaction: 2-acetolactate + NADPH + H+ -> 2,3-dihydroxy-isovalerate + NADP+
Location: cytosol
Enzyme or catalyst: SECCE1Rv1G0059330, ketol-acid reductoisomerase activity (EC 1.1.1.86)
Where:
  2,3-dihydroxy-isovalerate = (R)-2,3-dihydroxy-3-methylbutanoic acid
Followed by: step 3

(3) dihydroxy-acid dehydratase
Reaction: 2,3-dihydroxy-isovalerate -> H2O + KIV
Location: cytosol
Enzyme or catalyst: SECCE7Rv1G0485780, dihydroxy-acid dehydratase activity (EC 4.2.1.9)
Where:
  KIV = 3-methyl-2-oxobutanoate
Followed by: step 4
Leads on, in another pathway, to: 2-isopropylmalate synthase (in Leucine biosynthesis); Branched-chain amino acid aminotransferase (in Pantothenate biosynthesis I)

(4) branched-chain amino acid aminotransferase - reverse
Reaction: L-Glu + KIV -> L-Val + 2OG
Location: cytosol
Where:
  L-Glu = L-glutamate(1-)
  L-Val = L-valine zwitterion
  2OG = 2-oxoglutarate(2-)

Genes (13): SECCE1Rv1G0059330, SECCE2Rv1G0069890, SECCE2Rv1G0136230, SECCE3Rv1G0160490, SECCE4Rv1G0222280, SECCE4Rv1G0224740, SECCE4Rv1G0242980, SECCE6Rv1G0397820, SECCE6Rv1G0407360, SECCE6Rv1G0414910, SECCE7Rv1G0479490, SECCE7Rv1G0485780, SECCEUnv1G0558610